Organism: Qipengyuania soli. Proteins placed by automatic annotation (unreviewed entries).

Sub-pathway: succinyl-CoA from propanoyl-CoA
Step 1 of 3: propionyl-CoA carboxylase (EC 6.4.1.3). Genes: IRL76_04300 (A0A7S8F604)
  propanoyl-CoA + hydrogencarbonate + ATP = (S)-methylmalonyl-CoA + ADP + phosphate + H(+) [RHEA:23720]

Pathway: propanoyl-CoA degradation (metabolic intermediate metabolism) in Qipengyuania soli.
